A KEGG organism pathway
Organism: Cereibacter sphaeroides KD131 (Prokaryotes > Bacteria > Alphaproteobacteria > Cereibacter)
Genes are placed on KEGG's reference pathway by orthology. The organism may not use every step.

Reactions:
* 1-Hydroxymethylnaphthalene => 1-Naphthaldehyde. 1-Hydroxymethylnaphthalene + NAD+ <=> 1-Naphthaldehyde + NADH + H+ (R06917, EC 1.1.1.1). Catalysed by S-(hydroxymethyl)glutathione dehydrogenase / alcohol dehydrogenase: RSKD131_0888.
* (2-Naphthyl)methanol => 2-Naphthaldehyde. (2-Naphthyl)methanol + NAD+ <=> 2-Naphthaldehyde + NADH + H+ (R06927, EC 1.1.1.1). Catalysed by S-(hydroxymethyl)glutathione dehydrogenase / alcohol dehydrogenase: RSKD131_0888.

This pathway is Naphthalene degradation - Cereibacter sphaeroides KD131.
KEGG pathway rsk00626
Class: Metabolism > Xenobiotics biodegradation and metabolism
